Protein sumoylation in Peucedramus taeniatus

Class: Protein modification. Proteins placed by automatic annotation (unreviewed entries).

Other members. Genes: Nsmce2 (PEUTAE_R12418, A0A852FBC9), Pias1 (PEUTAE_R14140, A0A852FQM9), Uba2_0 (PEUTAE_R10192, A0A852FVT7), Pias2 (PEUTAE_R05144, A0A852G411)
